# Glycolysis / Gluconeogenesis - Mesomycoplasma dispar
KEGG pathway mds00010
Organism: Mesomycoplasma dispar (Prokaryotes > Bacteria > Mycoplasmatota > Mesomycoplasma)
Projected from a reference pathway through KEGG orthologs, so not all of it need apply to this organism.
Class: Metabolism > Carbohydrate metabolism

[Glycolysis, core module involving three-carbon compounds (module M00002, complete in this genome)]
1. Glycerone phosphate <=> D-Glyceraldehyde 3-phosphate. D-Glyceraldehyde 3-phosphate <=> Glycerone phosphate (R01015, EC 5.3.1.1). Catalysed by triosephosphate isomerase (TIM): MDIS_03810.
2. D-Glyceraldehyde 3-phosphate <=> 3-Phospho-D-glyceroyl phosphate. D-Glyceraldehyde 3-phosphate + Orthophosphate + NAD+ <=> 3-Phospho-D-glyceroyl phosphate + NADH + H+ (R01061, EC 1.2.1.12). Catalysed by glyceraldehyde 3-phosphate dehydrogenase (phosphorylating): MDIS_00115.
3. 3-Phospho-D-glyceroyl phosphate <=> 3-Phospho-D-glycerate. ATP + 3-Phospho-D-glycerate <=> ADP + 3-Phospho-D-glyceroyl phosphate (R01512, EC 2.7.2.3). Catalysed by phosphoglycerate kinase: MDIS_02805.
4. 3-Phospho-D-glycerate <=> 2-Phospho-D-glycerate. 2-Phospho-D-glycerate <=> 3-Phospho-D-glycerate (R01518, EC 5.4.2.12). Catalysed by 2,3-bisphosphoglycerate-independent phosphoglycerate mutase: MDIS_03160.
5. 2-Phospho-D-glycerate <=> Phosphoenolpyruvate. 2-Phospho-D-glycerate <=> Phosphoenolpyruvate + H2O (R00658, EC 4.2.1.11). Catalysed by enolase 1/2/3: MDIS_03630.
6. Phosphoenolpyruvate => Pyruvate. ATP + Pyruvate <=> ADP + Phosphoenolpyruvate (R00200, EC 2.7.1.40). Catalysed by pyruvate kinase: MDIS_00915.

[Pyruvate oxidation, pyruvate => acetyl-CoA (module M00307, complete in this genome)]
1. Pyruvate + Thiamin diphosphate => 2-(alpha-Hydroxyethyl)thiamine diphosphate. Pyruvate + Thiamin diphosphate <=> 2-(alpha-Hydroxyethyl)thiamine diphosphate + CO2 (R00014, EC 1.2.4.1). Catalysed by pyruvate dehydrogenase E1 component subunit alpha: MDIS_03380; pyruvate dehydrogenase E1 component subunit beta: MDIS_03375.
2. 2-(alpha-Hydroxyethyl)thiamine diphosphate + Enzyme N6-(lipoyl)lysine <=> [Dihydrolipoyllysine-residue acetyltransferase] S-acetyldihydrolipoyllysine + Thiamin diphosphate (R03270, EC 1.2.4.1). Catalysed by pyruvate dehydrogenase E1 component subunit alpha: MDIS_03380; pyruvate dehydrogenase E1 component subunit beta: MDIS_03375.
3. [Dihydrolipoyllysine-residue acetyltransferase] S-acetyldihydrolipoyllysine <=> Acetyl-CoA + Enzyme N6-(dihydrolipoyl)lysine. Acetyl-CoA + Enzyme N6-(dihydrolipoyl)lysine <=> CoA + [Dihydrolipoyllysine-residue acetyltransferase] S-acetyldihydrolipoyllysine (R02569, EC 2.3.1.12). Catalysed by pyruvate dehydrogenase E2 component (dihydrolipoyllysine-residue acetyltransferase): MDIS_02550.
- Alternative to steps 1-3: Pyruvate => Acetyl-CoA. Pyruvate + CoA + NAD+ <=> Acetyl-CoA + CO2 + NADH + H+ (R00209, EC 1.2.1.104). Catalysed by pyruvate dehydrogenase E1 component subunit alpha: MDIS_03380; pyruvate dehydrogenase E1 component subunit beta: MDIS_03375; dihydrolipoyl dehydrogenase: MDIS_03105, MDIS_02545; pyruvate dehydrogenase E2 component (dihydrolipoyllysine-residue acetyltransferase): MDIS_02550.
4. Enzyme N6-(dihydrolipoyl)lysine <=> Enzyme N6-(lipoyl)lysine. Enzyme N6-(dihydrolipoyl)lysine + NAD+ <=> Enzyme N6-(lipoyl)lysine + NADH + H+ (R07618, EC 1.8.1.4). Catalysed by dihydrolipoyl dehydrogenase: MDIS_03105, MDIS_02545.

[Glycolysis (Embden-Meyerhof pathway), glucose => pyruvate (module M00001, partly present)]
1. alpha-D-Glucose => alpha-D-Glucose 6-phosphate. Reaction R01786 or R02189 or R09085. No gene is listed for this step.
2. alpha-D-Glucose 6-phosphate <=> D-Fructose 6-phosphate (R13199, EC 5.3.1.9). Catalysed by glucose-6-phosphate isomerase: MDIS_03515.
3. D-Fructose 6-phosphate => D-Fructose 1,6-bisphosphate. ATP + D-Fructose 6-phosphate <=> ADP + D-Fructose 1,6-bisphosphate (R00756, EC 2.7.1.11). Catalysed by 6-phosphofructokinase 1: MDIS_03415.
4. D-Fructose 1,6-bisphosphate <=> Glycerone phosphate + D-Glyceraldehyde 3-phosphate (R01068, EC 4.1.2.13). Catalysed by fructose-bisphosphate aldolase, class II: MDIS_00070.
5. Glycerone phosphate <=> D-Glyceraldehyde 3-phosphate. Reaction R01015 (MDIS_03810), as in step 1 of module M00002.
6. D-Glyceraldehyde 3-phosphate <=> 3-Phospho-D-glyceroyl phosphate. Reaction R01061 (MDIS_00115), as in step 2 of module M00002.
7. 3-Phospho-D-glyceroyl phosphate <=> 3-Phospho-D-glycerate. Reaction R01512 (MDIS_02805), as in step 3 of module M00002.
8. 3-Phospho-D-glycerate <=> 2-Phospho-D-glycerate. Reaction R01518 (MDIS_03160), as in step 4 of module M00002.
9. 2-Phospho-D-glycerate <=> Phosphoenolpyruvate. Reaction R00658 (MDIS_03630), as in step 5 of module M00002.
10. Phosphoenolpyruvate => Pyruvate. Reaction R00200 (MDIS_00915), as in step 6 of module M00002.

[Further reactions]
- alpha-D-Glucose 6-phosphate <=> beta-D-Glucose 6-phosphate (R02739, EC 5.3.1.9). Catalysed by glucose-6-phosphate isomerase: MDIS_03515.
- alpha-D-Glucose 6-phosphate <=> beta-D-Fructose 6-phosphate (R02740, EC 5.3.1.9). Catalysed by glucose-6-phosphate isomerase: MDIS_03515.
- (S)-Lactate <=> Pyruvate. (S)-Lactate + NAD+ <=> Pyruvate + NADH + H+ (R00703, EC 1.1.1.27). Catalysed by L-lactate dehydrogenase: MDIS_02340, MDIS_00980.
- D-Glucose => alpha-D-Glucose 6-phosphate. Protein N(pi)-phospho-L-histidine + D-Glucose <=> Protein histidine + alpha-D-Glucose 6-phosphate (R02738, EC 2.7.1.199). Catalysed by glucose PTS system EIICBA or EIICB component: MDIS_00520.

[Modules complete in this genome]
- Glycolysis, core module involving three-carbon compounds (M00002)
- Pyruvate oxidation, pyruvate => acetyl-CoA (M00307)
